One subsystem of EMBL GEMs Methylocella silvestris BL2, a genome-scale metabolic model of Methylocella silvestris BL2: 54 reactions and 25 genes.
The model file names no subsystems; reactions are grouped by the subsystem or pathway that their identifiers have in BiGG, VMH, KEGG or MetaCyc, so a group may be only a fragment of its pathway.

1. Acyl-CoA dehydrogenase (butanoyl-CoA), EC 1.3.99.3
   Butanoyl-CoA + Flavin adenine dinucleotide oxidized ⇌ Crotonoyl-CoA + Flavin adenine dinucleotide reduced  (cytosol)
   Genes: WP_012590757.1

2. 3-hydroxyacyl-CoA dehydratase (3-hydroxybutanoyl-CoA), EC 4.2.1.55
   (S)-3-Hydroxybutanoyl-CoA ⇌ Crotonoyl-CoA + H2O  (cytosol)
   Genes: WP_012590430.1

3. Acyl-CoA dehydrogenase (hexanoyl-CoA), EC 1.3.99.3
   Flavin adenine dinucleotide oxidized + Hexanoyl-CoA (n-C6:0CoA) ⇌ Flavin adenine dinucleotide reduced + Trans-Hex-2-enoyl-CoA  (cytosol)
   Genes: WP_012590757.1

4. 3-hydroxyacyl-CoA dehydratase (3-hydroxyhexanoyl-CoA), EC 4.2.1.74
   (S)-3-Hydroxyhexanoyl-CoA ⇌ H2O + Trans-Hex-2-enoyl-CoA  (cytosol)
   Genes: WP_012590430.1

5. Acyl-CoA dehydrogenase (octanoyl-CoA), EC 1.3.99.3
   Flavin adenine dinucleotide oxidized + Octanoyl-CoA (n-C8:0CoA) ⇌ Flavin adenine dinucleotide reduced + Trans-Oct-2-enoyl-CoA  (cytosol)
   Genes: WP_012590757.1

6. 3-hydroxyacyl-CoA dehydratase (3-hydroxyoctanoyl-CoA), EC 4.2.1.74
   (S)-3-Hydroxyoctanoyl-CoA ⇌ H2O + Trans-Oct-2-enoyl-CoA  (cytosol)
   Genes: WP_012590430.1

7. Acyl-CoA dehydrogenase (decanoyl-CoA), EC 1.3.99.3
   Decanoyl-CoA (n-C10:0CoA) + Flavin adenine dinucleotide oxidized ⇌ Trans-Dec-2-enoyl-CoA + Flavin adenine dinucleotide reduced  (cytosol)
   Genes: WP_012590757.1

8. 3-hydroxyacyl-CoA dehydratase (3-hydroxydecanoyl-CoA), EC 4.2.1.74
   (S)-3-Hydroxydecanoyl-CoA ⇌ Trans-Dec-2-enoyl-CoA + H2O  (cytosol)
   Genes: WP_012590430.1

9. Acyl-CoA dehydrogenase (dodecanoyl-CoA), EC 1.3.99.3
   Dodecanoyl-CoA (n-C12:0CoA) + Flavin adenine dinucleotide oxidized → Trans-Dodec-2-enoyl-CoA + Flavin adenine dinucleotide reduced  (cytosol)
   Genes: WP_012590757.1

10. 3-hydroxyacyl-CoA dehydratase (3-hydroxydodecanoyl-CoA), EC 4.2.1.74
   (S)-3-Hydroxydodecanoyl-CoA ⇌ Trans-Dodec-2-enoyl-CoA + H2O  (cytosol)
   Genes: WP_012590430.1

11. Acyl-CoA dehydrogenase (tetradecanoyl-CoA), EC 1.3.99.3
   Flavin adenine dinucleotide oxidized + Tetradecanoyl-CoA (n-C14:0CoA) ⇌ Flavin adenine dinucleotide reduced + Trans-Tetradec-2-enoyl-CoA  (cytosol)
   Genes: WP_012590757.1

12. 3-cis-2-trans-enoyl-CoA isomerase, EC 5.3.3.8
   Tetradecenoyl-CoA (n-C14:1CoA) ⇌ Trans-Tetradec-2-enoyl-CoA  (cytosol)
   Genes: WP_012590430.1 or WP_012590483.1

13. 3-hydroxyacyl-CoA dehydratase (3-hydroxytetradecanoyl-CoA), EC 4.2.1.74
   (S)-3-Hydroxytetradecanoyl-CoA ⇌ H2O + Trans-Tetradec-2-enoyl-CoA  (cytosol)
   Genes: WP_012590430.1

14. Acyl-CoA dehydrogenase (octadecanoyl-CoA)
   Flavin adenine dinucleotide oxidized + Stearoyl-CoA (n-C18:0CoA) ⇌ Flavin adenine dinucleotide reduced + Trans-Octadec-2-enoyl-CoA  (cytosol)
   Genes: WP_012590757.1

15. 3-cis-2-trans-enoyl-CoA isomerase, EC 5.3.3.8
   Octadecenoyl-CoA (n-C18:1CoA) ⇌ Trans-Octadec-2-enoyl-CoA  (cytosol)
   Genes: WP_012590430.1 or WP_012590483.1

16. 3-hydroxyacyl-CoA dehydratase (3-hydroxyoctadecanoyl-CoA), EC 4.2.1.134
   (S)-3-Hydroxyoctadecanoyl-CoA ⇌ H2O + Trans-Octadec-2-enoyl-CoA  (cytosol)
   Genes: WP_012590430.1

17. 3-cis-2-trans-enoyl-CoA isomerase, EC 5.3.3.8
   Hexadecenoyl-CoA (n-C16:1CoA) ⇌ Trans-Hexadec-2-enoyl-CoA  (cytosol)
   Genes: WP_012590430.1 or WP_012590483.1

18. Acyl-CoA dehydrogenase (hexadecanoyl-CoA), EC 1.3.99.3
   Flavin adenine dinucleotide oxidized + Palmitoyl-CoA (n-C16:0CoA) ⇌ Flavin adenine dinucleotide reduced + Trans-Hexadec-2-enoyl-CoA  (cytosol)
   Genes: WP_012590757.1

19. 3-hydroxyacyl-CoA dehydratase (3-hydroxyhexadecanoyl-CoA), EC 4.2.1.74
   (S)-3-Hydroxyhexadecanoyl-CoA ⇌ H2O + Trans-Hexadec-2-enoyl-CoA  (cytosol)
   Genes: WP_012590430.1

20. Acetyl-CoA C-acetyltransferase, EC 2.3.1.9
   2 Acetyl-CoA ⇌ Acetoacetyl-CoA + Coenzyme A  (cytosol)
   Genes: WP_012590759.1 or WP_041368100.1

21. 3-hydroxyacyl-CoA dehydrogenase (acetoacetyl-CoA), EC 1.1.1.35
   Acetoacetyl-CoA + H+ + Nicotinamide adenine dinucleotide - reduced ⇌ (S)-3-Hydroxybutanoyl-CoA + Nicotinamide adenine dinucleotide  (cytosol)
   Genes: WP_012590051.1 or WP_012590430.1

22. 3-hydroxyacyl-CoA dehydrogenase (acetoacetyl-CoA), EC 1.1.1.35
   (S)-3-Hydroxybutanoyl-CoA + Nicotinamide adenine dinucleotide → Acetoacetyl-CoA + H+ + Nicotinamide adenine dinucleotide - reduced  (cytosol)
   Genes: WP_012590430.1 or WP_012590483.1

23. 3-ketoacyl-CoA thiolase, EC 2.3.1.9
   Acetoacetyl-CoA + Coenzyme A → 2 Acetyl-CoA  (cytosol)
   Genes: WP_012590759.1

24. Acetyl-CoA C-acyltransferase (butanoyl-CoA) (r), EC 2.3.1.9
   Acetyl-CoA + Butanoyl-CoA ⇌ 3-Oxohexanoyl-CoA + Coenzyme A  (cytosol)
   Genes: WP_012590759.1 or WP_041368100.1

25. 3-hydroxyacyl-CoA dehydrogenase (3-oxohexanoyl-CoA), EC 1.1.1.35
   3-Oxohexanoyl-CoA + H+ + Nicotinamide adenine dinucleotide - reduced ⇌ (S)-3-Hydroxyhexanoyl-CoA + Nicotinamide adenine dinucleotide  (cytosol)
   Genes: WP_012590051.1 or WP_012590430.1 or WP_012590758.1

26. 3-hydroxyacyl-CoA dehydrogenase (3-oxohexanoyl-CoA), EC 1.1.1.35
   (S)-3-Hydroxyhexanoyl-CoA + Nicotinamide adenine dinucleotide → 3-Oxohexanoyl-CoA + H+ + Nicotinamide adenine dinucleotide - reduced  (cytosol)
   Genes: WP_012590430.1 or WP_012590483.1

27. Acetyl-CoA C-acyltransferase (hexanoyl-CoA) (r), EC 2.3.1.9
   Acetyl-CoA + Hexanoyl-CoA (n-C6:0CoA) ⇌ 3-Oxooctanoyl-CoA + Coenzyme A  (cytosol)
   Genes: WP_012590759.1

28. 3-hydroxyacyl-CoA dehydrogenase (3-oxooctanoyl-CoA), EC 1.1.1.35
   3-Oxooctanoyl-CoA + H+ + Nicotinamide adenine dinucleotide - reduced ⇌ (S)-3-Hydroxyoctanoyl-CoA + Nicotinamide adenine dinucleotide  (cytosol)
   Genes: WP_012590051.1 or WP_012590430.1 or WP_012590758.1

29. 3-hydroxyacyl-CoA dehydrogenase (3-oxooctanoyl-CoA), EC 1.1.1.35
   (S)-3-Hydroxyoctanoyl-CoA + Nicotinamide adenine dinucleotide → 3-Oxooctanoyl-CoA + H+ + Nicotinamide adenine dinucleotide - reduced  (cytosol)
   Genes: WP_012590430.1 or WP_012590483.1

30. Acetyl-CoA C-acyltransferase (octanoyl-CoA) (r), EC 2.3.1.9
   Acetyl-CoA + Octanoyl-CoA (n-C8:0CoA) ⇌ 3-Oxodecanoyl-CoA + Coenzyme A  (cytosol)
   Genes: WP_012590759.1

31. 3-hydroxyacyl-CoA dehydrogenase (3-oxodecanoyl-CoA), EC 1.1.1.35
   3-Oxodecanoyl-CoA + H+ + Nicotinamide adenine dinucleotide - reduced ⇌ (S)-3-Hydroxydecanoyl-CoA + Nicotinamide adenine dinucleotide  (cytosol)
   Genes: WP_012590051.1 or WP_012590430.1 or WP_012590758.1

32. 3-hydroxyacyl-CoA dehydrogenase (3-oxodecanoyl-CoA), EC 1.1.1.35
   (S)-3-Hydroxydecanoyl-CoA + Nicotinamide adenine dinucleotide → 3-Oxodecanoyl-CoA + H+ + Nicotinamide adenine dinucleotide - reduced  (cytosol)
   Genes: WP_012590430.1 or WP_012590483.1

33. Acetyl-CoA C-acyltransferase (tetradecanoyl-CoA) (r), EC 2.3.1.9
   Acetyl-CoA + Tetradecanoyl-CoA (n-C14:0CoA) ⇌ 3-Oxohexadecanoyl-CoA + Coenzyme A  (cytosol)
   Genes: WP_012590759.1

34. 3-hydroxyacyl-CoA dehydrogenase (3-oxohexadecanoyl-CoA), EC 1.1.1.35
   3-Oxohexadecanoyl-CoA + H+ + Nicotinamide adenine dinucleotide - reduced ⇌ (S)-3-Hydroxyhexadecanoyl-CoA + Nicotinamide adenine dinucleotide  (cytosol)
   Genes: WP_012590051.1 or WP_012590430.1 or WP_012590758.1

35. 3-hydroxyacyl-CoA dehydrogenase (3-oxohexadecanoyl-CoA), EC 1.1.1.35
   (S)-3-Hydroxyhexadecanoyl-CoA + Nicotinamide adenine dinucleotide → 3-Oxohexadecanoyl-CoA + H+ + Nicotinamide adenine dinucleotide - reduced  (cytosol)
   Genes: WP_012590430.1 or WP_012590483.1

36. Acetyl-CoA acyltransferase (hexadecanoyl-CoA), (r)
   3-Oxooctadecanoyl-CoA + Coenzyme A ⇌ Acetyl-CoA + Palmitoyl-CoA (n-C16:0CoA)  (cytosol)
   Genes: WP_012590759.1

37. Acetyl-CoA carboxylase, EC 6.4.1.2
   Acetyl-CoA + ATP + Bicarbonate → ADP + H+ + Malonyl-CoA + Phosphate  (cytosol)
   Genes: WP_012589218.1 and WP_012590438.1 and WP_012592808.1 and WP_012592809.1

38. Malonyl-CoA-ACP transacylase, EC 2.3.1.86
   Acyl carrier protein + Malonyl-CoA ⇌ Coenzyme A + Malonyl-[acyl-carrier protein]  (cytosol)
   Genes: WP_012592162.1 or WP_041368490.1

39. Fatty acid biosynthesis (n-C12:0)
   Acetoacetyl-ACP + 14 H+ + 4 Malonyl-[acyl-carrier protein] + 10 Nicotinamide adenine dinucleotide phosphate - reduced → 4 Acyl carrier protein + 4 CO2 + Dodecanoyl-ACP (n-C12:0ACP) + 5 H2O + 10 Nicotinamide adenine dinucleotide phosphate  (cytosol)
   Genes: (WP_012589933.1 and WP_012589935.1 and WP_012590042.1 and WP_041368996.1) or (WP_012589935.1 and WP_012590042.1 and WP_012591208.1 and WP_041368996.1)

40. Acetyl-CoA ACP transacylase, EC 2.3.1.86
   Acyl carrier protein + Acetyl-CoA ⇌ Acetyl-ACP + Coenzyme A  (cytosol)
   Genes: WP_012589694.1 or WP_012589933.1 or WP_012591208.1 or WP_012591487.1 or (WP_012589694.1 and WP_012589934.1)

41. Beta-ketoacyl-ACP synthase, EC 2.3.1.86
   Acetyl-ACP + H+ + Malonyl-[acyl-carrier protein] → Acyl carrier protein + Acetoacetyl-ACP + CO2  (cytosol)
   Genes: WP_012589933.1 or WP_012590262.1 or WP_012591208.1 or WP_012591487.1

42. Fatty acid biosynthesis (n-C14:0)
   Acetoacetyl-ACP + 17 H+ + 5 Malonyl-[acyl-carrier protein] + 12 Nicotinamide adenine dinucleotide phosphate - reduced → 5 Acyl carrier protein + 5 CO2 + 6 H2O + Myristoyl-ACP (n-C14:0ACP) + 12 Nicotinamide adenine dinucleotide phosphate  (cytosol)
   Genes: (WP_012589933.1 and WP_012589935.1 and WP_012590042.1 and WP_041368996.1) or (WP_012589935.1 and WP_012590042.1 and WP_012591208.1 and WP_041368996.1)

43. Fatty acid biosynthesis (n-C16:0)
   Acetoacetyl-ACP + 20 H+ + 6 Malonyl-[acyl-carrier protein] + 14 Nicotinamide adenine dinucleotide phosphate - reduced → 6 Acyl carrier protein + 6 CO2 + 7 H2O + 14 Nicotinamide adenine dinucleotide phosphate + Palmitoyl-ACP (n-C16:0ACP)  (cytosol)
   Genes: (WP_012589933.1 and WP_012589935.1 and WP_012590042.1 and WP_041368996.1) or (WP_012589935.1 and WP_012590042.1 and WP_012591208.1 and WP_041368996.1)

44. 3-hydroxy-myristoyl-ACP synthesis
   Dodecanoyl-ACP (n-C12:0ACP) + 2 H+ + Malonyl-[acyl-carrier protein] + Nicotinamide adenine dinucleotide phosphate - reduced → (R)-3-Hydroxytetradecanoyl-[acyl-carrier protein] + Acyl carrier protein + CO2 + Nicotinamide adenine dinucleotide phosphate  (cytosol)
   Genes: (WP_012589933.1 and WP_012589935.1) or (WP_012589935.1 and WP_012591208.1)

45. Beta-ketoacyl-ACP synthase (2), EC 2.3.1.180
   Acetyl-CoA + H+ + Malonyl-[acyl-carrier protein] → Acetoacetyl-ACP + CO2 + Coenzyme A  (cytosol)
   Genes: WP_012589694.1 or WP_012589933.1 or WP_012591487.1

46. Malonyl-ACP decarboxylase, EC 4.1.1.87
   H+ + Malonyl-[acyl-carrier protein] → Acetyl-ACP + CO2  (cytosol)
   Genes: WP_012589933.1 or WP_012590262.1 or WP_012591208.1 or WP_012591487.1 or (WP_012592165.1 and WP_012592166.1)

47. CDP-Diacylglycerol pyrophostatase (Ecoli)
   H2O + 0.02 CDPdiacylglycerol (E coli) → CMP + 2 H+ + 0.02 Phosphatidate (E.coli)  (cytosol)

48. CDP-Diacylglycerol synthetase (Ecoli)
   CTP + H+ + 0.02 Phosphatidate (E.coli) ⇌ Diphosphate + 0.02 CDPdiacylglycerol (E coli)  (cytosol)
   Genes: WP_012592784.1

49. 3-hydroxyacyl-CoA dehydrogenase (3-oxododecanoyl-CoA), EC 1.1.1.35
   3-Oxododecanoyl-CoA + H+ + Nicotinamide adenine dinucleotide - reduced ⇌ (S)-3-Hydroxydodecanoyl-CoA + Nicotinamide adenine dinucleotide  (cytosol)
   Genes: WP_012590051.1 or WP_012590430.1 or WP_012590758.1

50. 3-hydroxyacyl-CoA dehydrogenase (3-oxododecanoyl-CoA), EC 1.1.1.35
   (S)-3-Hydroxydodecanoyl-CoA + Nicotinamide adenine dinucleotide → 3-Oxododecanoyl-CoA + H+ + Nicotinamide adenine dinucleotide - reduced  (cytosol)
   Genes: WP_012590430.1 or WP_012590483.1

51. 3-hydroxyacyl-CoA dehydrogenase (3-oxotetradecanoyl-CoA), EC 1.1.1.35
   3-Oxotetradecanoyl-CoA + H+ + Nicotinamide adenine dinucleotide - reduced ⇌ (S)-3-Hydroxytetradecanoyl-CoA + Nicotinamide adenine dinucleotide  (cytosol)
   Genes: WP_012590051.1 or WP_012590430.1 or WP_012590758.1

52. 3-hydroxyacyl-CoA dehydrogenase (3-oxotetradecanoyl-CoA), EC 1.1.1.35
   (S)-3-Hydroxytetradecanoyl-CoA + Nicotinamide adenine dinucleotide → 3-Oxotetradecanoyl-CoA + H+ + Nicotinamide adenine dinucleotide - reduced  (cytosol)
   Genes: WP_012590430.1 or WP_012590483.1

53. 3-hydroxyacyl-CoA dehydrogenase (3-oxooctadecanoyl-CoA), peroxisomal, EC 1.1.1.35
   3-Oxooctadecanoyl-CoA + H+ + Nicotinamide adenine dinucleotide - reduced ⇌ (S)-3-Hydroxyoctadecanoyl-CoA + Nicotinamide adenine dinucleotide  (cytosol)
   Genes: WP_012590051.1 or WP_012590430.1

54. 3-hydroxyacyl-CoA dehydrogenase (3-oxooctadecanoyl-CoA), EC 1.1.1.35
   (S)-3-Hydroxyoctadecanoyl-CoA + Nicotinamide adenine dinucleotide → 3-Oxooctadecanoyl-CoA + H+ + Nicotinamide adenine dinucleotide - reduced  (cytosol)
   Genes: WP_012590430.1 or WP_012590483.1

Genes: WP_012590759.1, WP_041368100.1, WP_012589218.1, WP_012590438.1, WP_012592808.1, WP_012592809.1, WP_012590757.1, WP_012589694.1, WP_012589933.1, WP_012591208.1, WP_012591487.1, WP_012589934.1, WP_012589935.1, WP_012590042.1, WP_041368996.1, WP_012590430.1, WP_012590483.1, WP_012592784.1, WP_012590051.1, WP_012590758.1, WP_012590262.1, WP_012592165.1, WP_012592166.1, WP_012592162.1, WP_041368490.1

Subsystem: Membrane Lipid Metabolism